One subsystem of 2019_23_04_Crypto_model (nhungpham1707/Cutaneo_GEM), a genome-scale metabolic model of Cutaneotrichosporon curvatum: 21 reactions and 28 genes.
The model file names no subsystems; reactions are grouped by the subsystem or pathway that their identifiers have in BiGG, VMH, KEGG or MetaCyc, so a group may be only a fragment of its pathway.

1. (R)-lactate:ferricytochrome-c 2-oxidoreductase
   (R)-lactate [[cytoplasm]] + 2 ferricytochrome c [[mitochondrion]] → 2 ferrocytochrome c [[mitochondrion]] + pyruvate [[cytoplasm]]
   Genes: g1172.t1 and (g4729.t1 or g6051.t1)

2. pyruvate decarboxylase
   pyruvate + H+ → acetaldehyde + CO2  ([cytoplasm])
   Genes: g2852.t1

3. alcohol dehydrogenase (ethanol)
   acetaldehyde + NADH + H+ ⇌ ethanol + NAD + H2O  ([cytoplasm])
   Genes: g3968.t1 or g332.t1 or g6352.t1 or g6454.t1 or g2509.t1 or g7069.t1 or g5513.t1

4. aldehyde dehydrogenase (acetaldehyde, NADP)
   acetaldehyde + NADP(+) + H2O → acetate + NADPH + H+  ([cytoplasm])
   Genes: g3538.t1

5. acetyl-CoA synthetase
   acetate + ATP + CoA → acetyl-CoA + AMP + pyrophosphate  ([cytoplasm])
   Genes: g1308.t1

6. (S)-lactate:ferricytochrome-c 2-oxidoreductase
   (S)-lactate [[cytoplasm]] + 2 ferricytochrome c [[mitochondrion]] → 2 ferrocytochrome c [[mitochondrion]] + pyruvate [[cytoplasm]]
   Genes: g1172.t1 and g3435.t1

7. D-fructose 1-phosphate D-glyceraldehyde-3-phosphate-lyase
   D-fructose 1-phosphate ⇌ D-glyceraldehyde + dihydroxyacetone phosphate  ([cytoplasm])
   Genes: g7379.t1

8. fructose-bisphosphate aldolase
   D-fructose 1,6-bisphosphate ⇌ glyceraldehyde 3-phosphate + dihydroxyacetone phosphate  ([cytoplasm])
   Genes: g7379.t1

9. triose-phosphate isomerase
   dihydroxyacetone phosphate ⇌ glyceraldehyde 3-phosphate  ([cytoplasm])
   Genes: g261.t1

10. glyceraldehyde-3-phosphate dehydrogenase
   glyceraldehyde 3-phosphate + NAD + phosphate ⇌ 1,3-bisphospho-D-glycerate + NADH + H+  ([cytoplasm])
   Genes: g1477.t1

11. phosphoglycerate kinase
   1,3-bisphospho-D-glycerate + ADP ⇌ 3-phosphoglycerate + ATP  ([cytoplasm])
   Genes: g3591.t1

12. phosphoglycerate mutase
   3-phosphoglycerate ⇌ 2-phospho-D-glyceric acid  ([cytoplasm])
   Genes: g2773.t1

13. enolase
   2-phospho-D-glyceric acid ⇌ phosphoenolpyruvate + H2O  ([cytoplasm])
   Genes: g5122.t1

14. pyruvate kinase
   ADP + phosphoenolpyruvate + H+ → ATP + pyruvate  ([cytoplasm])
   Genes: g735.t1

15. hexokinase (D-glucose:ATP)
   ATP + D-glucose → ADP + D-glucose 6-phosphate + H+  ([cytoplasm])
   Genes: g1953.t1 or g1953.t1 or g1953.t1

16. glucose-6-phosphate isomerase
   D-glucose 6-phosphate ⇌ D-fructose 6-phosphate  ([cytoplasm])
   Genes: g6052.t1

17. 6-phosphofructo-2-kinase
   ATP + D-fructose 6-phosphate → ADP + beta-D-fructose 2,6-bisphosphate + H+  ([cytoplasm])
   Genes: g5644.t1 or g5089.t1

18. fructose-2,6-bisphosphate 2-phosphatase
   beta-D-fructose 2,6-bisphosphate + H2O → D-fructose 6-phosphate + phosphate  ([cytoplasm])
   Genes: g5089.t1

19. phosphofructokinase
   ATP + D-fructose 6-phosphate → ADP + D-fructose 1,6-bisphosphate + H+  ([cytoplasm])
   Genes: g7195.t1

20. fructose-bisphosphatase
   D-fructose 1,6-bisphosphate + H2O → D-fructose 6-phosphate + phosphate  ([cytoplasm])
   Genes: g4043.t1

21. phosphoenolpyruvate carboxykinase
   ATP + oxaloacetate(2-) → ADP + CO2 + phosphoenolpyruvate  ([cytoplasm])
   Genes: g5351.t1

Subsystem: Glycolysis/gluconeogenesis